Pathway: Novobiocin biosynthesis - Pectobacterium polonicum
KEGG pathway ppoo00401
Organism: Pectobacterium polonicum (Prokaryotes > Bacteria > Enterobacteria > Pectobacterium)
Derived from the reference map by orthology, which does not show that the pathway is active here.
Only part of this genome's gene assignments is listed here.
Class: Metabolism > Biosynthesis of other secondary metabolites

Reactions
L-Tyrosine <=> 3-(4-Hydroxyphenyl)pyruvate. L-Tyrosine + 2-Oxoglutarate <=> 3-(4-Hydroxyphenyl)pyruvate + L-Glutamate (R00734, EC 2.6.1.1, 2.6.1.57, 2.6.1.9). Catalysed by aspartate aminotransferase: LW347_04440; aspartate aminotransferase: LW347_09315; histidinol-phosphate aminotransferase: hisC (LW347_09110); aromatic-amino-acid transaminase: LW347_17700.
Prephenate => 3-(4-Hydroxyphenyl)pyruvate. Prephenate + NAD+ <=> 3-(4-Hydroxyphenyl)pyruvate + CO2 + NADH + H+ (R01728, EC 1.3.1.12). Catalysed by chorismate mutase / prephenate dehydrogenase: tyrA (LW347_16050).
